Redox homeostasis > glutathione-based redox regulation > glutathione degradation
Micromonas commoda, MapMan bin assignment (PLAZA 5.0)

Identifier: 10.3.2
Parent bin: Redox homeostasis > glutathione-based redox regulation
Child terms with annotated genes: Redox homeostasis > glutathione-based redox regulation > glutathione degradation > gamma-glutamyl cyclotransferase (1); Redox homeostasis > glutathione-based redox regulation > glutathione degradation > oxoprolinase (1); Redox homeostasis > glutathione-based redox regulation > glutathione degradation > deaminated-glutathione amidase (1)

Redox homeostasis > glutathione-based redox regulation > glutathione degradation > gamma-glutamyl cyclotransferase (1):
MCO05G008

Redox homeostasis > glutathione-based redox regulation > glutathione degradation > oxoprolinase (1):
MCO14G182

Redox homeostasis > glutathione-based redox regulation > glutathione degradation > deaminated-glutathione amidase (1):
MCO16G130
